Organism: Musicola paradisiaca Ech703, genome GCF_000023545.1 (Gammaproteobacteria); 2 of 2 orthologous groups of one pathway present.

- AdhE, Succinate-semialdehyde dehydrogenase (COG1012; EC 1.2.1.16): DD703_RS00365 (WP_012763716.1, 512 aa), DD703_RS02470 (WP_012764116.1, 489 aa), DD703_RS06150 (WP_012764844.1, 462 aa), DD703_RS06530 (WP_012764922.1, 474 aa), DD703_RS08910 (WP_012765398.1, 486 aa), DD703_RS09750 (WP_012765562.1, 901 aa)
- PutA, Proline dehydrogenase (COG0506; EC 1.5.5.2): DD703_RS18810 (WP_015855412.1, 1318 aa)

Pathway or system: Proline degradation.
